A KEGG organism pathway
Organism: Ancylobacter polymorphus (Prokaryotes > Bacteria > Alphaproteobacteria > Ancylobacter)
Derived from the reference map by orthology, which does not show that the pathway is active here.

[Reaction sequence 1]
1) Pyruvate + Thiamin diphosphate => 2-(alpha-Hydroxyethyl)thiamine diphosphate. Pyruvate + Thiamin diphosphate <=> 2-(alpha-Hydroxyethyl)thiamine diphosphate + CO2 (R00014, EC 1.2.4.1). Catalysed by pyruvate dehydrogenase E1 component subunit alpha: pdhA (K9D25_15175); pyruvate dehydrogenase E1 component subunit beta: K9D25_15185; pyruvate dehydrogenase E1 component: K9D25_09005.
2) 2-(alpha-Hydroxyethyl)thiamine diphosphate + Enzyme N6-(lipoyl)lysine <=> [Dihydrolipoyllysine-residue acetyltransferase] S-acetyldihydrolipoyllysine + Thiamin diphosphate (R03270, EC 1.2.4.1). Catalysed by pyruvate dehydrogenase E1 component subunit alpha: pdhA; pyruvate dehydrogenase E1 component subunit beta: K9D25_15185; pyruvate dehydrogenase E1 component: K9D25_09005.
3) [Dihydrolipoyllysine-residue acetyltransferase] S-acetyldihydrolipoyllysine => Acetyl-CoA + Enzyme N6-(dihydrolipoyl)lysine. Acetyl-CoA + Enzyme N6-(dihydrolipoyl)lysine <=> CoA + [Dihydrolipoyllysine-residue acetyltransferase] S-acetyldihydrolipoyllysine (R02569, EC 2.3.1.12). Catalysed by pyruvate dehydrogenase E2 component (dihydrolipoyllysine-residue acetyltransferase): K9D25_15190, K9D25_17040.
- Alternative to steps 1-3: Pyruvate => Acetyl-CoA. Pyruvate + CoA + NAD+ <=> Acetyl-CoA + CO2 + NADH + H+ (R00209, EC 1.2.1.104). Catalysed by pyruvate dehydrogenase E1 component subunit alpha: pdhA; pyruvate dehydrogenase E1 component subunit beta: K9D25_15185; pyruvate dehydrogenase E1 component: K9D25_09005; dihydrolipoyl dehydrogenase: lpdA (K9D25_08025), lpdA (K9D25_15195); pyruvate dehydrogenase E2 component (dihydrolipoyllysine-residue acetyltransferase): K9D25_15190, K9D25_17040.
4) Enzyme N6-(dihydrolipoyl)lysine <=> Enzyme N6-(lipoyl)lysine. Enzyme N6-(dihydrolipoyl)lysine + NAD+ <=> Enzyme N6-(lipoyl)lysine + NADH + H+ (R07618, EC 1.8.1.4). Catalysed by dihydrolipoyl dehydrogenase: lpdA.

[Reaction sequence 2]
1) Octanoyl-[acp] => [Lipoyl-carrier protein E2]-N6-octanoyl-L-lysine. Octanoyl-[acp] + Lipoyl-carrier protein E2 <=> [Lipoyl-carrier protein E2]-N6-octanoyl-L-lysine + Acyl-carrier protein (R12427, EC 2.3.1.181). Catalysed by lipoyl(octanoyl) transferase: lipB (K9D25_17495).
2) [Lipoyl-carrier protein E2]-N6-octanoyl-L-lysine => Enzyme N6-(dihydrolipoyl)lysine. [Lipoyl-carrier protein E2]-N6-octanoyl-L-lysine + [Fe-S] cluster scaffold protein carrying a [4Fe-4S]2+ cluster + 2 S-Adenosyl-L-methionine + 2 Reduced [2Fe-2S] ferredoxin + 8 H+ <=> Enzyme N6-(dihydrolipoyl)lysine + [Fe-S] cluster scaffold protein + 2 Hydrogen sulfide + 4 Fe2+ + 2 L-Methionine + 2 5'-Deoxyadenosine + 2 Oxidized [2Fe-2S] ferredoxin (R12423, EC 2.8.1.8). Catalysed by lipoyl synthase: lipA (K9D25_15205).
3) From the substrate of step 1: Octanoyl-[acp] => [Glycine cleavage system H]-N6-octanoyl-L-lysine. Octanoyl-[acp] + Glycine cleavage system H <=> [Glycine cleavage system H]-N6-octanoyl-L-lysine + Acyl-carrier protein (R12428, EC 2.3.1.181). Catalysed by lipoyl(octanoyl) transferase: lipB.
4) [Glycine cleavage system H]-N6-octanoyl-L-lysine => Dihydrolipoylprotein. [Glycine cleavage system H]-N6-octanoyl-L-lysine + [Fe-S] cluster scaffold protein carrying a [4Fe-4S]2+ cluster + 2 S-Adenosyl-L-methionine + 2 Reduced [2Fe-2S] ferredoxin + 8 H+ <=> Dihydrolipoylprotein + [Fe-S] cluster scaffold protein + 2 Hydrogen sulfide + 4 Fe2+ + 2 L-Methionine + 2 5'-Deoxyadenosine + 2 Oxidized [2Fe-2S] ferredoxin (R12424, EC 2.8.1.8). Catalysed by lipoyl synthase: lipA.

[Further reactions]
- Dihydrolipoylprotein <=> Lipoylprotein. Dihydrolipoylprotein + NAD+ <=> Lipoylprotein + NADH + H+ (R03815, EC 1.8.1.4). Catalysed by dihydrolipoyl dehydrogenase: lpdA.
- 2-Oxoglutarate + Thiamin diphosphate => 3-Carboxy-1-hydroxypropyl-ThPP. 2-Oxoglutarate + Thiamin diphosphate <=> 3-Carboxy-1-hydroxypropyl-ThPP + CO2 (R00621, EC 1.2.4.2). Catalysed by 2-oxoglutarate dehydrogenase E1 component: K9D25_08035.
- 3-Carboxy-1-hydroxypropyl-ThPP + Enzyme N6-(lipoyl)lysine <=> [Dihydrolipoyllysine-residue succinyltransferase] S-succinyldihydrolipoyllysine + Thiamin diphosphate (R03316, EC 1.2.4.2). Catalysed by 2-oxoglutarate dehydrogenase E1 component: K9D25_08035.
- [Dihydrolipoyllysine-residue succinyltransferase] S-glutaryldihydrolipoyllysine => Enzyme N6-(dihydrolipoyl)lysine + Glutaryl-CoA. Glutaryl-CoA + Enzyme N6-(dihydrolipoyl)lysine <=> CoA + [Dihydrolipoyllysine-residue succinyltransferase] S-glutaryldihydrolipoyllysine (R02571, EC 2.3.1.61). Catalysed by 2-oxoglutarate dehydrogenase E2 component (dihydrolipoamide succinyltransferase): odhB (K9D25_08030).
- [Dihydrolipoyllysine-residue succinyltransferase] S-succinyldihydrolipoyllysine => Succinyl-CoA + Enzyme N6-(dihydrolipoyl)lysine. Succinyl-CoA + Enzyme N6-(dihydrolipoyl)lysine <=> CoA + [Dihydrolipoyllysine-residue succinyltransferase] S-succinyldihydrolipoyllysine (R02570, EC 2.3.1.61). Catalysed by 2-oxoglutarate dehydrogenase E2 component (dihydrolipoamide succinyltransferase): odhB.

This pathway is Lipoic acid metabolism - Ancylobacter polymorphus.
KEGG pathway apol00785
Class: Metabolism > Metabolism of cofactors and vitamins

[Modules complete in this genome]
- Pyruvate oxidation, pyruvate => acetyl-CoA (M00307)
- Lipoic acid biosynthesis, plants and bacteria, octanoyl-ACP => dihydrolipoyl-E2/H (M00881)
